Organism: Chenopodium quinoa

Inferred computationally, by protein orthology, from the curated rice pathway; names of forms and residue numbers follow that pathway's proteins.

Steps in order:

1. alpha,alpha-trehalose-phosphate synthase (UDP-forming)
G6P + UDP-Glc => UDP + αα-T6P + H+
Compartment: cytosol
Catalyst: alpha,alpha-trehalose-phosphate synthase (UDP-forming), alpha,alpha-trehalose-phosphate synthase (UDP-forming) activity (EC 2.4.1.15)
Where:
  G6P = alpha-D-glucose 6-phosphate(2-)
  UDP-Glc = UDP-alpha-D-glucose(2-)
  αα-T6P = alpha,alpha-trehalose 6-phosphate
  alpha,alpha-trehalose-phosphate synthase (UDP-forming) = any of Homologues of trehalose-6-phosphate synthase (LOC_OS05G44210.1), Homologues of trehalose-6-phosphate synthase (LOC_OS09G20990.1), LOC110721073
  Homologues of trehalose-6-phosphate synthase (LOC_OS05G44210.1) = any of LOC110689150, AUR62013957, AUR62035839, AUR62019658, LOC110737865, LOC110694089
  Homologues of trehalose-6-phosphate synthase (LOC_OS09G20990.1) = any of LOC110694125, LOC110708375, LOC110700414
Followed by: step 2

2. Trehalose-phosphatase
αα-T6P + H2O => alpha,alpha'-trehalose + Pi
Compartment: cytosol
Catalyst: Homologues of trehalose-phosphatase (LOC_Os10g40550), trehalose-phosphatase activity (EC 3.1.3.12)
Where:
  Homologues of trehalose-phosphatase (LOC_Os10g40550) = any of LOC110717661, LOC110689370

Genes (12): AUR62013957, AUR62019658, AUR62035839, LOC110689150, LOC110689370, LOC110694089, LOC110694125, LOC110700414, LOC110708375, LOC110717661, LOC110721073, LOC110737865

Name of the pathway: Trehalose biosynthesis I
Plant Reactome R-CQI-1119516; GO: trehalose biosynthetic process (GO:0005992)

Parent pathway: Carbohydrate metabolism